One subsystem of EMBL GEMs Gallaecimonas xiamenensis 3 C 1, a genome-scale metabolic model of Gallaecimonas xiamenensis 3 C 1: 3 reactions and 3 genes.
The model file names no subsystems; reactions are grouped by the subsystem or pathway that their identifiers have in BiGG, VMH, KEGG or MetaCyc, so a group may be only a fragment of its pathway.

reaction | equation | compartment | EC | gene rule | PMID
Glycerate kinase | ATP + (R)-Glycerate → 3-Phospho-D-glycerate + ADP + H+ | cytosol | 2.7.1.31 | WP_008485867.1 | -
Glycolate dehydrogenase (NAD) | Glyoxylate + H+ + NADH → Glycolate + NAD+ | cytosol | 1.1.1.79 | WP_008482733.1 or WP_008485733.1 | -
Glycolate dehydrogenase (NADP) | Glyoxylate + H+ + NADPH → Glycolate + NADP+ | cytosol | 1.1.1.79 | WP_008482733.1 or WP_008485733.1 | -

Genes: WP_008485867.1, WP_008482733.1, WP_008485733.1

Subsystem: Glyoxylate Metabolism